posterior polymorphous corneal dystrophy 4
Mus musculus, Rat Genome Database disease ontology annotations

A posterior polymorphous corneal dystrophy that is characterized by an irregular posterior corneal surface with occasional opacities of variable size and shape and that has material basis in heterozygous mutation in the GRHL2 gene on chromosome 8q22.

Identifier: DOID:0080669
Synonyms: PPCD4
Parent terms: is a autosomal dominant disease; is a posterior polymorphous corneal dystrophy
Evidence codes: ISO sequence orthology

Genes annotated directly (1):
- Grhl2 (grainyhead like transcription factor 2): ISO from OMIM; ISO from ClinVar PMID:24033266
